Chorismate biosynthesis in Micromonospora arida

Class: Metabolic intermediate biosynthesis. Proteins placed by automatic annotation (unreviewed entries).

Sub-pathway: chorismate from D-erythrose 4-phosphate and phosphoenolpyruvate
Step 1 of 7: 3-deoxy-7-phosphoheptulonate synthase (EC 2.5.1.54). Genes: DLJ58_20695 (A0A3N9XJV4), DLJ58_01170 (A0A3N9XP29)
  D-erythrose 4-phosphate + phosphoenolpyruvate + H2O = 7-phospho-2-dehydro-3-deoxy-D-arabino-heptonate + phosphate [RHEA:14717]
Step 2 of 7: 3-dehydroquinate synthase (EC 4.2.3.4). Genes: aroB (DLJ58_03785, A0A3N9Y0X0)
  7-phospho-2-dehydro-3-deoxy-D-arabino-heptonate = 3-dehydroquinate + phosphate [RHEA:21968]
Step 3 of 7: 3-dehydroquinate dehydratase (EC 4.2.1.10). Genes: aroQ (DLJ58_03780, A0A3N9XL45)
  3-dehydroquinate = 3-dehydroshikimate + H2O [RHEA:21096]
Step 5 of 7: shikimate kinase (EC 2.7.1.71). Genes: aroK (DLJ58_24180, A0A3N9X0C6)
  shikimate + ATP = 3-phosphoshikimate + ADP + H(+) [RHEA:13121]
Step 6 of 7: 3-phosphoshikimate 1-carboxyvinyltransferase (EC 2.5.1.19). Genes: aroA (DLJ58_28170, A0A3N9WU41)
  3-phosphoshikimate + phosphoenolpyruvate = 5-O-(1-carboxyvinyl)-3-phosphoshikimate + phosphate [RHEA:21256]
Step 7 of 7: chorismate synthase (EC 4.2.3.5). Genes: aroC (DLJ58_24185, A0A3N9XG92)
  5-O-(1-carboxyvinyl)-3-phosphoshikimate = chorismate + phosphate [RHEA:21020]
